L-leucine biosynthesis in Trinickia fusca

Class: Amino-acid biosynthesis. Proteins placed by automatic annotation (unreviewed entries).

Sub-pathway: L-leucine from 3-methyl-2-oxobutanoate
Step 1 of 4: 2-isopropylmalate synthase (EC 2.3.3.13). Genes: leuA (D7S89_24990, A0A494WYT7), leuA (D7S89_10585, A0A494XMD1)
  3-methyl-2-oxobutanoate + acetyl-CoA + H2O = (2S)-2-isopropylmalate + CoA + H(+) [RHEA:21524]
Step 2 of 4: 3-isopropylmalate dehydratase (EC 4.2.1.33). Genes: leuC (D7S89_14305, A0A494XCK8), leuD (D7S89_14315, A0A494XFW0)
  (2R,3S)-3-isopropylmalate = (2S)-2-isopropylmalate [RHEA:32287]
Step 3 of 4: 3-isopropylmalate dehydrogenase (EC 1.1.1.85). Genes: leuB (D7S89_14320, A0A494X9I7)
  (2R,3S)-3-isopropylmalate + NAD(+) = 4-methyl-2-oxopentanoate + CO2 + NADH [RHEA:32271]
Step 4 of 4: branched-chain-amino-acid transaminase (EC 2.6.1.42). Genes: ilvE (D7S89_09725, A0A494XEY6)
  L-leucine + 2-oxoglutarate = 4-methyl-2-oxopentanoate + L-glutamate [RHEA:18321]
  L-valine + 2-oxoglutarate = 3-methyl-2-oxobutanoate + L-glutamate [RHEA:24813]
  L-isoleucine + 2-oxoglutarate = (S)-3-methyl-2-oxopentanoate + L-glutamate [RHEA:24801]
